One subsystem of EMBL GEMs Alloscardovia macacae UMA81212, a genome-scale metabolic model of Alloscardovia macacae UMA81212: 44 reactions and 25 genes.
The model file names no subsystems; reactions are grouped by the subsystem or pathway that their identifiers have in BiGG, VMH, KEGG or MetaCyc, so a group may be only a fragment of its pathway.

1. 2-Acyl-sn-glycero-3-phosphoethanolamine (n-C12:0) transporter via facilitated diffusion (periplasm)
   2-Acyl-sn-glycero-3-phosphoethanolamine (n-C12:0) [periplasm] → 2-Acyl-sn-glycero-3-phosphoethanolamine (n-C12:0) [cytosol]

2. 2-Acyl-sn-glycero-3-phosphoethanolamine (n-C14:0) transporter via facilitated diffusion (periplasm)
   2-Acyl-sn-glycero-3-phosphoethanolamine (n-C14:0) [periplasm] → 2-Acyl-sn-glycero-3-phosphoethanolamine (n-C14:0) [cytosol]

3. 2-Acyl-sn-glycero-3-phosphoethanolamine (n-C14:1) transporter via facilitated diffusion (periplasm)
   2-Acyl-sn-glycero-3-phosphoethanolamine (n-C14:1) [periplasm] → 2-Acyl-sn-glycero-3-phosphoethanolamine (n-C14:1) [cytosol]

4. 2-Acyl-sn-glycero-3-phosphoethanolamine (n-C16:0) transporter via facilitated diffusion (periplasm)
   2-Acyl-sn-glycero-3-phosphoethanolamine (n-C16:0) [periplasm] → 2-Acyl-sn-glycero-3-phosphoethanolamine (n-C16:0) [cytosol]

5. 2-Acyl-sn-glycero-3-phosphoethanolamine (n-C16:1) transporter via facilitated diffusion (periplasm)
   2-Acyl-sn-glycero-3-phosphoethanolamine (n-C16:1) [periplasm] → 2-Acyl-sn-glycero-3-phosphoethanolamine (n-C16:1) [cytosol]

6. 2-Acyl-sn-glycero-3-phosphoethanolamine (n-C18:0) transporter via facilitated diffusion (periplasm)
   2-Acyl-sn-glycero-3-phosphoethanolamine (n-C18:0) [periplasm] → 2-Acyl-sn-glycero-3-phosphoethanolamine (n-C18:0) [cytosol]

7. 2-Acyl-sn-glycero-3-phosphoethanolamine (n-C18:1) transporter via facilitated diffusion (periplasm)
   2-Acyl-sn-glycero-3-phosphoethanolamine (n-C18:1) [periplasm] → 2-Acyl-sn-glycero-3-phosphoethanolamine (n-C18:1) [cytosol]

8. 3OXOADPt LPAREN pp RPAREN
   H+ [periplasm] + 3-Oxoadipate [periplasm] ⇌ H+ [cytosol] + 3-Oxoadipate [cytosol]

9. L-arginine transport via ABC system (periplasm), EC 3.6.3.21
   ATP [cytosol] + H2O [cytosol] + L-Arginine [periplasm] → ADP [cytosol] + L-Arginine [cytosol] + H+ [cytosol] + Phosphate [cytosol]
   Genes: WP_086106429.1 and WP_086106430.1

10. L-asparagine reversible transport via proton symport (periplasm)
   L-Asparagine [periplasm] + H+ [periplasm] ⇌ L-Asparagine [cytosol] + H+ [cytosol]
   Genes: WP_086106685.1

11. L-aspartate transport via ABC system (periplasm), EC 3.6.3.21
   ATP [cytosol] + H2O [cytosol] + L-Aspartate [periplasm] → ADP [cytosol] + L-Aspartate [cytosol] + H+ [cytosol] + Phosphate [cytosol]

12. Calcium transport via ABC system (periplasm), EC 3.6.3.8
   ATP [cytosol] + H2O [cytosol] + Calcium [periplasm] → ADP [cytosol] + Calcium [cytosol] + H+ [cytosol] + Phosphate [cytosol]
   Genes: WP_086107011.1

13. L-carnitine outward transport (H+ antiport)
   L-Carnitine [periplasm] + H+ [periplasm] ⇌ L-Carnitine [cytosol] + H+ [cytosol]

14. Copper transport via ABC system (periplasm), EC 3.6.3.4
   ATP [cytosol] + H2O [cytosol] + Cu2+ [periplasm] → ADP [cytosol] + Cu2+ [cytosol] + H+ [cytosol] + Phosphate [cytosol]
   Genes: WP_086107173.1

15. Iron (II) transport via ABC system (GTP) (periplasm)
   GTP [cytosol] + H2O [cytosol] + Fe2+ [periplasm] → Fe2+ [cytosol] + GDP [cytosol] + H+ [cytosol] + Phosphate [cytosol]
   Genes: WP_086106789.1

16. Iron (III) transport via ABC system (GTP) (periplasm)
   GTP [cytosol] + H2O [cytosol] + Fe3+ [periplasm] → Fe3+ [cytosol] + GDP [cytosol] + H+ [cytosol] + Phosphate [cytosol]
   Genes: WP_086106789.1

17. D-gluconate transport via proton symport, reversible (periplasm)
   D-Gluconate [periplasm] + H+ [periplasm] ⇌ D-Gluconate [cytosol] + H+ [cytosol]
   Genes: WP_086106594.1

18. D-glucose transport in via proton symport (periplasm)
   D-Glucose [periplasm] + H+ [periplasm] → D-Glucose [cytosol] + H+ [cytosol]
   Genes: WP_086106054.1

19. L-glutamine transport via ABC system (periplasm), EC 3.6.3.21
   ATP [cytosol] + H2O [cytosol] + L-Glutamine [periplasm] → ADP [cytosol] + L-Glutamine [cytosol] + H+ [cytosol] + Phosphate [cytosol]
   Genes: (WP_086106429.1 and WP_086106430.1) or (WP_086106047.1 and WP_086106429.1 and WP_086107121.1) or (WP_086106429.1 and WP_086106431.1 and WP_086107121.1)

20. L-glutamate transport via proton symport, reversible (periplasm)
   L-Glutamate [periplasm] + H+ [periplasm] ⇌ L-Glutamate [cytosol] + H+ [cytosol]

21. H2O transport via diffusion (periplasm)
   H2O [periplasm] ⇌ H2O [cytosol]
   Genes: WP_086105816.1 (can also be spontaneous)

22. L-histidine transport via ABC system (periplasm), EC 3.6.3.21
   ATP [cytosol] + H2O [cytosol] + L-Histidine [periplasm] → ADP [cytosol] + H+ [cytosol] + L-Histidine [cytosol] + Phosphate [cytosol]
   Genes: WP_086106429.1 and WP_086106430.1

23. L-histidine reversible transport via proton symport (periplasm)
   H+ [periplasm] + L-Histidine [periplasm] ⇌ H+ [cytosol] + L-Histidine [cytosol]
   Genes: WP_086106813.1

24. L-lysine transport via ABC system (periplasm), EC 3.6.3.21
   ATP [cytosol] + H2O [cytosol] + L-Lysine [periplasm] → ADP [cytosol] + H+ [cytosol] + L-Lysine [cytosol] + Phosphate [cytosol]
   Genes: WP_086106429.1 and WP_086106430.1

25. S-methylmethionine permease (periplasm)
   H+ [periplasm] + S-Methyl-L-methionine [periplasm] → H+ [cytosol] + S-Methyl-L-methionine [cytosol]
   Genes: WP_086106837.1

26. Phosphatidylethanolamine transport via ABC system (n-C12:0, periplasm)
   ATP [cytosol] + H2O [cytosol] + Phosphatidylethanolamine (didodecanoyl, n-C12:0) [cytosol] → ADP [cytosol] + H+ [cytosol] + Phosphate [cytosol] + Phosphatidylethanolamine (didodecanoyl, n-C12:0) [periplasm]
   Genes: WP_086105776.1 or WP_086106295.1

27. Phosphatidylethanolamine transport via ABC system (n-C14:0, periplasm)
   ATP [cytosol] + H2O [cytosol] + Phosphatidylethanolamine (ditetradecanoyl, n-C14:0) [cytosol] → ADP [cytosol] + H+ [cytosol] + Phosphate [cytosol] + Phosphatidylethanolamine (ditetradecanoyl, n-C14:0) [periplasm]
   Genes: WP_086105776.1

28. Phosphatidylethanolamine transport via ABC system (n-C14:1, periplasm)
   ATP [cytosol] + H2O [cytosol] + Phosphatidylethanolamine (ditetradec-7-enoyl, n-C14:1) [cytosol] → ADP [cytosol] + H+ [cytosol] + Phosphate [cytosol] + Phosphatidylethanolamine (ditetradec-7-enoyl, n-C14:1) [periplasm]
   Genes: WP_086105776.1

29. Phosphatidylethanolamine transport via ABC system (n-C16:0, periplasm)
   ATP [cytosol] + H2O [cytosol] + Phosphatidylethanolamine (dihexadecanoyl, n-C16:0) [cytosol] → ADP [cytosol] + H+ [cytosol] + Phosphate [cytosol] + Phosphatidylethanolamine (dihexadecanoyl, n-C16:0) [periplasm]
   Genes: WP_086105776.1 or WP_086106295.1

30. Phosphatidylethanolamine transport via ABC system (n-C16:1, periplasm)
   ATP [cytosol] + H2O [cytosol] + Phosphatidylethanolamine (dihexadec-9enoyl, n-C16:1) [cytosol] → ADP [cytosol] + H+ [cytosol] + Phosphate [cytosol] + Phosphatidylethanolamine (dihexadec-9enoyl, n-C16:1) [periplasm]
   Genes: WP_086105776.1 or WP_086106295.1

31. Phosphatidylethanolamine transport via ABC system (n-C18:0, periplasm)
   ATP [cytosol] + H2O [cytosol] + Phosphatidylethanolamine (dioctadecanoyl, n-C18:0) [cytosol] → ADP [cytosol] + H+ [cytosol] + Phosphate [cytosol] + Phosphatidylethanolamine (dioctadecanoyl, n-C18:0) [periplasm]
   Genes: WP_086105776.1 or WP_086106295.1

32. Phosphatidylethanolamine transport via ABC system (n-C18:1, periplasm)
   ATP [cytosol] + H2O [cytosol] + Phosphatidylethanolamine (dioctadec-11-enoyl, n-C18:1) [cytosol] → ADP [cytosol] + H+ [cytosol] + Phosphate [cytosol] + Phosphatidylethanolamine (dioctadec-11-enoyl, n-C18:1) [periplasm]
   Genes: WP_086105776.1 or WP_086106295.1

33. L-phenylalanine reversible transport via proton symport (periplasm)
   H+ [periplasm] + L-Phenylalanine [periplasm] ⇌ H+ [cytosol] + L-Phenylalanine [cytosol]
   Genes: WP_086106813.1

34. D-ribose transport via ABC system (periplasm), EC 3.6.3.17
   ATP [cytosol] + H2O [cytosol] + D-Ribose [periplasm] → ADP [cytosol] + H+ [cytosol] + Phosphate [cytosol] + D-Ribose [cytosol]
   Genes: WP_086105992.1

35. Shikimate transport in via proton symport (periplasm)
   H+ [periplasm] + Shikimate [periplasm] → H+ [cytosol] + Shikimate [cytosol]
   Genes: WP_086106743.1

36. L-tryptophan reversible transport via proton symport (periplasm)
   H+ [periplasm] + L-Tryptophan [periplasm] ⇌ H+ [cytosol] + L-Tryptophan [cytosol]
   Genes: WP_086106813.1

37. L-tyrosine reversible transport via proton symport (periplasm)
   H+ [periplasm] + L-Tyrosine [periplasm] ⇌ H+ [cytosol] + L-Tyrosine [cytosol]
   Genes: WP_086106813.1

38. Uracil transport in via proton symport (periplasm)
   H+ [periplasm] + Uracil [periplasm] → H+ [cytosol] + Uracil [cytosol]
   Genes: WP_086107053.1

39. D-arabinose transport via ABC system (periplasm)
   ATP [cytosol] + H2O [cytosol] + D Arabinose [periplasm] → ADP [cytosol] + H+ [cytosol] + Phosphate [cytosol] + D Arabinose [cytosol]

40. D-arabinose transport via proton antiport (periplasm)
   H+ [periplasm] + D Arabinose [cytosol] → H+ [cytosol] + D Arabinose [periplasm]
   Genes: WP_086106031.1

41. Glutathione export via ABC system (cytoplasm to periplasm)
   ATP [cytosol] + Reduced glutathione [cytosol] + H2O [cytosol] → ADP [cytosol] + H+ [cytosol] + Phosphate [cytosol] + Reduced glutathione [periplasm]

42. Reduced glutathione via ABC system (periplasm)
   ATP [cytosol] + H2O [cytosol] + Reduced glutathione [periplasm] → ADP [cytosol] + Reduced glutathione [cytosol] + H+ [cytosol] + Phosphate [cytosol]
   Genes: WP_086106473.1 and WP_086106851.1 and WP_086106852.1 and WP_086106920.1

43. L-threonine efflux transport via proton antiport (periplasm)
   L-Threonine [cytosol] + H+ [periplasm] → H+ [cytosol] + L-Threonine [periplasm]
   Genes: WP_086106556.1

44. L-threonine  via sodium symport (periplasm)
   Sodium [periplasm] + L-Threonine [periplasm] → Sodium [cytosol] + L-Threonine [cytosol]

Genes: WP_086106429.1, WP_086106430.1, WP_086106685.1, WP_086107011.1, WP_086107173.1, WP_086106031.1, WP_086106789.1, WP_086106594.1, WP_086106054.1, WP_086106047.1, WP_086107121.1, WP_086106431.1, WP_086106473.1, WP_086106851.1, WP_086106852.1, WP_086106920.1, WP_086105816.1, WP_086106813.1, WP_086106837.1, WP_086105776.1, WP_086106295.1, WP_086105992.1, WP_086106743.1, WP_086106556.1, WP_086107053.1

Subsystem: Transport, Inner Membrane